A KEGG organism pathway
Organism: Micromonospora tulbaghiae (Prokaryotes > Bacteria > Actinomycetota > Micromonospora)
Derived from the reference map by orthology, which does not show that the pathway is active here.

Reactions:
* Acetyl-CoA => Malonyl-CoA. ATP + Acetyl-CoA + HCO3- <=> ADP + Orthophosphate + Malonyl-CoA (R00742, EC 6.4.1.2). Catalysed by acetyl-CoA/propionyl-CoA/long-chain acyl-CoA carboxylase, biotin carboxylase, biotin carboxyl carrier protein: CSH63_20345.
* Malonyl-CoA + Acyl-carrier protein => Malonyl-[acyl-carrier protein]. Malonyl-CoA + Acyl-carrier protein <=> CoA + Malonyl-[acyl-carrier protein] (R01626, EC 2.3.1.39). Catalysed by [acyl-carrier-protein] S-malonyltransferase: CSH63_00965.
* Long-chain trans-2-enoyl-[acyl-carrier protein] => Long-chain acyl-[acyl-carrier protein]. Long-chain acyl-[acyl-carrier protein] + NAD+ <=> Long-chain trans-2-enoyl-[acyl-carrier protein] + NADH + H+ (R13261, EC 1.3.1.118). Catalysed by meromycolic acid enoyl-[acyl-carrier protein] reductase: CSH63_03435.
* Very-long-chain trans-2-enoyl-[acyl-carrier protein] => Very-long-chain acyl-[acyl-carrier protein]. Very-long-chain acyl-[acyl-carrier protein] + NAD+ <=> Very-long-chain trans-2-enoyl-[acyl-carrier protein] + NADH + H+ (R13265, EC 1.3.1.118). Catalysed by meromycolic acid enoyl-[acyl-carrier protein] reductase: CSH63_03435.
* Ultra-long-chain mono-unsaturated trans-2-enoyl-[acyl-carrier protein] => Ultra-long-chain mono-unsaturated acyl-[acyl-carrier protein]. Ultra-long-chain mono-unsaturated acyl-[acyl-carrier protein] + NAD+ <=> Ultra-long-chain mono-unsaturated trans-2-enoyl-[acyl-carrier protein] + NADH + H+ (R13269, EC 1.3.1.118). Catalysed by meromycolic acid enoyl-[acyl-carrier protein] reductase: CSH63_03435.
* Ultra-long-chain di-unsaturated trans-2-enoyl-[acyl-carrier protein] => Ultra-long-chain di-unsaturated acyl-[acyl-carrier protein]. Ultra-long-chain di-unsaturated acyl-[acyl-carrier protein] + NAD+ <=> Ultra-long-chain di-unsaturated trans-2-enoyl-[acyl-carrier protein] + NADH + H+ (R13273, EC 1.3.1.118). Catalysed by meromycolic acid enoyl-[acyl-carrier protein] reductase: CSH63_03435.
* Very-long-chain acyl-CoA => Very-long-chain alpha-carboxyacyl-CoA. ATP + Very-long-chain acyl-CoA + HCO3- <=> ADP + Orthophosphate + Very-long-chain alpha-carboxyacyl-CoA (R13256, EC 6.4.1.-). Catalysed by acetyl-CoA/propionyl-CoA/long-chain acyl-CoA carboxylase, biotin carboxylase, biotin carboxyl carrier protein: CSH63_20345; propionyl-CoA/long-chain acyl-CoA carboxylase carboxyl transferase subunit: CSH63_20250.
* Apo-[acyl-carrier protein] => Acyl-carrier protein. CoA + Apo-[acyl-carrier protein] <=> Adenosine 3',5'-bisphosphate + Acyl-carrier protein (R01625, EC 2.7.8.7). Catalysed by enterobactin synthetase component D / holo-[acyl-carrier protein] synthase: CSH63_14620, CSH63_31960.

Other genes on the map:
* CSH63_00955: acyl carrier protein [K02078]
* CSH63_06580: phosphopantetheine-binding-protein [K02078]
* CSH63_06595: phosphopantetheine-binding protein [K02078]
* CSH63_07605: phosphopantetheine-binding-protein [K02078]
* CSH63_11980: phosphopantetheine-binding protein [K02078]
* CSH63_13240: acyl-ACP desaturase [K03921; EC 1.14.19.2, 1.14.19.11, 1.14.19.26]

Name of this pathway: Mycolic acid biosynthesis - Micromonospora tulbaghiae
KEGG pathway mtua00074
Class: Metabolism > Lipid metabolism
